Organism: Micromonas commoda
Source: MapMan bin assignment (PLAZA 5.0)

Ribonuclease activities (8):
MCO01G154 MCO05G179 MCO09G785 MCO10G193 MCO10G297 MCO11G030 MCO12G287 MCO15G083

Modification (6):
MCO14G420, MCO02G416, MCO14G201, MCO07G010, MCO12G105, MCO07G214

Pre-mRNA splicing (1):
MCO13G258

Post-transcriptional gene expression regulation (1):
MCO01G208

MapMan bin: RNA processing > organelle machinery
Identifier: 16.11
Parent bin: RNA processing
Child terms with annotated genes: RNA processing > organelle machinery > ribonuclease activities (8); RNA processing > organelle machinery > RNA modification (6); RNA processing > organelle machinery > pre-mRNA splicing (1); RNA processing > organelle machinery > post-transcriptional gene expression regulation (1)
